EMBL GEMs Nereida ignava CECT 5292: Fatty Acid Degradation
Organism: Nereida ignava CECT 5292
3 reactions and 3 genes.
The model file names no subsystems; reactions are grouped by the subsystem or pathway that their identifiers have in BiGG, VMH, KEGG or MetaCyc, so a group may be only a fragment of its pathway.

1. Acyl-CoA dehydrogenase (butanoyl-CoA) (ACOAD1), EC 1.3.99.2
   Crotonoyl-CoA + H+ + NADH → Butanoyl-CoA + NAD+  (cytosol)
   Genes: WP_048598359.1

2. Acyl-CoA dehydrogenase (hexanoyl-CoA) (ACOAD2), EC 1.3.1.44
   H+ + Trans-Hex-2-enoyl-CoA + NADH → Hexanoyl-CoA (n-C6:0CoA) + NAD+  (cytosol)
   Genes: WP_048598359.1

3. Fatty acid  CoA ligase  tetradecanoate (FACOAL140)
   ATP + CoA + Tetradecanoate (n-C14:0) → AMP + Diphosphate + Tetradecanoyl-CoA (n-C14:0CoA)  (cytosol)
   Genes: WP_048599287.1 or WP_048599580.1

Genes: WP_048598359.1, WP_048599287.1, WP_048599580.1